A KEGG organism pathway
Organism: Apodemus sylvaticus (European woodmouse) (Eukaryotes > Animals > Mammals > Rodents)
The steps and any description are KEGG's general ones. This genome's genes are matched to them by orthology.

## Interactions and regulation (reference wiring, genes placed by orthology)
- Key: -> activation, -| inhibition, => induced expression, =| repressed expression, --- binding, -+- dissociation, ..> indirect effect, -/- lost interaction, ... state change.
- Angiotensin II -> Agtr1/127664779 [AGTR1]
- Ace2 -/- Angiotensin (1-7)
- Angiotensin (1-7) -/- Mas1
- Cybb -> Superoxide/Hydrogen peroxide
- Superoxide/Hydrogen peroxide -> Nfkb1/Rela
- Nfkb1/Rela => Tnf; Il1b; Il12a/Il12b; 127690200 [MMP3]; 127690199 [MMP1]
- Tnf -> Tnfrsf1a
- Tnfrsf1a -> Nfkbia/Nfkbib (indirect effect)
- Hbegf -> Egfr
- Adam17 -> Tnf; Hbegf; Il6r
- RNA -/- the complex of Rps3 group (Rps3, Rps3a, Rps4x, Rps5, Rps6, Rps7, Rps8, Rps9, Rps10, Rps11, Rps12, Rps13, Rps14, Rps15, Rps16, Rps18, Rps19, Rps20, Rps21, Rps23, Rps24, Rps27a, Rps28, Fau, 127679427 [RP-S4e], 127668806 [RP-S7e], 127693599 [RP-S10e], 127691282 [RP-S11e], 127671340 [RP-S12e], 127665483 [RP-S13e], 127673869 [RP-S15Ae], 127687970 [RP-S16e], 127667886 [RP-S18e], 127697067 [RP-S19e], 127682186 [RP-S23e], 127670702 [RP-S24e], 127681586 [RP-S27e], 127695070 [RP-S27e], 127663693 [RP-S27Ae], 127665765 [RP-S27Ae], 127671979 [RP-S27Ae], 127672691 [RP-S27Ae], 127691046 [RP-S27Ae], 127672099 [RP-S29e], 127669908 [RP-SAe], 127681378 [RP-SAe]) + Rpl3 group (Rpl3, Rpl3l, Rpl4, Rpl6, Rpl7, Rpl8, Rpl10, Rpl10l, Rpl10a, Rpl11, Rpl13, Rpl13a, Rpl14, Rpl15, Rpl18, Rpl19, Rpl22, Rpl22l1, Rpl23, Rpl24, Rsl24d1, Rpl26, Rpl27, Rpl32, Rpl37a, Uba52, Rplp0, Rplp1, Rplp2, 127666963 [RP-L6e], 127668123 [RP-L7Ae], 127684903 [RP-L11e], 127665573 [RP-L13e], 127680669 [RP-L13Ae], 127689168 [RP-L22e], 127685465 [RP-L23e], 127669714 [RP-L27e], 127677515 [RP-L27e], 127687946 [RP-L27Ae], 127685368 [RP-L30e], 127664191 [RP-L34e], 127682362 [RP-L34e], 127685369 [RP-L34e], 127664039 [RP-L37Ae], 127679759 [RP-L44e], 127682402 [RP-LP1])
- Il6r -> Il6st/127666483 [IL6ST]
- Il6st/127666483 [IL6ST] -> Jak1
- Jak1 -> Stat3
- Stat3 -> Nfkb1/Rela
- the complex of Il6r + Il6st/127666483 [IL6ST] -> Jak1
- Syk -> Pik3cd group (Pik3cd, Pik3ca, Pik3cb, Pik3r1, Pik3r2, Pik3r3); Plcg1/Plcg2
- Plcg1/Plcg2 -> Diacylglycerol
- Diacylglycerol -> Prkca/Prkcb/Prkcg
- Tlr2/Tlr4 -> Myd88
- Myd88 -> Irak1/Irak4/127692783 [IRAK1]
- Irak1/Irak4/127692783 [IRAK1] -> Traf6
- Traf6 -> the complex of Map3k7 + Tab2
- Tlr7/Tlr8 -> Irak1/Irak4/127692783 [IRAK1]
- Tlr3 -> Traf3
- Traf3 -> the complex of Ikbke + Tbk1
- the complex of Ikbke + Tbk1 -> Irf3 (phosphorylation)
- Irf3 => 127679955 [IFNA] group (127679955 [IFNA], 127679957 [IFNA], 127679960 [IFNA], 127679966 [IFNA], 127679976 [IFNA], 127680450 [IFNA]); Ifnb1
- Map3k7 -> Mapk8/Mapk9/Mapk10 (indirect effect)
- Map3k7 -> Chuk/Ikbkb/Ikbkg (phosphorylation)
- Mapk8/Mapk9/Mapk10 -> Jun/Fos (phosphorylation)
- Chuk/Ikbkb/Ikbkg phosphorylates Nfkbib/Nfkbia
- Nfkb1/Rela => Nlrp3
- Isg15 --- Ifih1
- Ifih1 -> Mavs
- Mavs -> Traf3
- Rigi -> Mavs
- 127689464 [CASP1] -> Il1b
- Isg15 --- Irf3
- Cgas -> Cyclic GMP-AMP
- Tbk1 -> Irf3
- Ifnar1/Ifnar2 --- Jak1/Tyk2
- Jak1/Tyk2 -> Stat1; Stat2 (phosphorylation)
- Stat2 --- Irf9
- Irf9 => Adar; Oas2 group (Oas2, 127672977 [OAS], 127672978 [OAS], 127672979 [OAS]); Mx1/127666225 [MX]; Eif2ak2
- Stat1 --- Irf9
- C1qa group (C1qa, C1qb, C1qc, C1r, C1s) -> C2; C4a
- Cfb -> C3
- C3 -> C3ar1
- 127685284 [C5] -> C6 group (C6, C7, C8a, C8b, C8g, C9, 127685284 [C5]); C5ar1
- C5ar1 -> Selp; Vwf (indirect effect)
- C7 group (C6, C7, C8a, C8b, C8g, C9) -> C6 group
- Mbl2/127691174 [MBL] -> Masp1/Masp2
- Masp1/Masp2 -> Masp1; F2
- Masp1 -> Cfd
- Cfd -> C3
- F2 -> F13a1/F13b

## Genes
- Pik3cd (127681686): phosphatidylinositol-4,5-bisphosphate 3-kinase catalytic subunit alpha/beta/delta [K00922; EC 2.7.1.153]
- Pik3ca (127683433): phosphatidylinositol-4,5-bisphosphate 3-kinase catalytic subunit alpha/beta/delta [K00922; EC 2.7.1.153]
- Pik3cb (127689538): phosphatidylinositol-4,5-bisphosphate 3-kinase catalytic subunit alpha/beta/delta [K00922; EC 2.7.1.153]
- Plcg1 (127686195): phosphatidylinositol phospholipase C, gamma-1 [K01116; EC 3.1.4.11]
- 127694105: angiotensin-converting enzyme [K01283; EC 3.4.15.1]
- 127694108: angiotensin-converting enzyme-like protein Ace3 [K01283; EC 3.4.15.1]
- F2 (127684452): (RefSeq) prothrombin [K01313; EC 3.4.21.5]
- C1r (127679179): complement component 1, r subcomponent [K01330; EC 3.4.21.41]
- C1s (127679180): complement component 1, s subcomponent [K01331; EC 3.4.21.42]
- C2 (127670193): complement component 2 [K01332; EC 3.4.21.43]
- Cfd (127671165): complement factor D [K01334; EC 3.4.21.46]
- Cfb (127670194): complement factor B [K01335; EC 3.4.21.47]
- 127689464: caspase 1 [K01370; EC 3.4.22.36]
- 127690199: interstitial collagenase A [K01388; EC 3.4.24.7]
- 127690200: matrix metalloproteinase-3 (stromelysin 1, progelatinase) [K01394; EC 3.4.24.17]
- Nfkb1 (127682655): nuclear factor NF-kappa-B p105 subunit [K02580]
- Nfkbib (127672345): NF-kappa-B inhibitor beta [K02581]
- Pik3r1 (127667050): phosphoinositide-3-kinase regulatory subunit alpha/beta/delta [K02649]
- Pik3r2 (127668454): phosphoinositide-3-kinase regulatory subunit alpha/beta/delta [K02649]
- Pik3r3 (127681120): phosphoinositide-3-kinase regulatory subunit alpha/beta/delta [K02649]
- Prkca (127693343): classical protein kinase C alpha type [K02677; EC 2.7.11.13]
- Rpl10a (127669453): large subunit ribosomal protein L10Ae [K02865]
- Rpl10 (127674325): large subunit ribosomal protein L10e [K02866]
- Rpl10l (127686656): large subunit ribosomal protein L10e [K02866]
- Rpl11 (127681481): large subunit ribosomal protein L11e [K02868]
- 127684903: large subunit ribosomal protein L11e [K02868]
- Rpl13a (127669508): large subunit ribosomal protein L13Ae [K02872]
- 127680669: large subunit ribosomal protein L13Ae [K02872]
- 127665573: large subunit ribosomal protein L13e [K02873]
- Rpl13 (127671861): large subunit ribosomal protein L13e [K02873]
- Rpl14 (127688386): large subunit ribosomal protein L14e [K02875]
- Rpl15 (127690888): large subunit ribosomal protein L15e [K02877]
- Rpl18 (127669028): large subunit ribosomal protein L18e [K02883]
- Rpl19 (127694771): large subunit ribosomal protein L19e [K02885]
- Rpl22 (127681729): large subunit ribosomal protein L22e [K02891]
- Rpl22l1 (127683451): large subunit ribosomal protein L22e [K02891]
- 127689168: large subunit ribosomal protein L22e [K02891]
- 127685465: large subunit ribosomal protein L23e [K02894]
- Rpl23 (127694866): large subunit ribosomal protein L23e [K02894]
- Rpl24 (127665510): large subunit ribosomal protein L24e [K02896]
- Rsl24d1 (127688819): large subunit ribosomal protein L24e [K02896]
- Rpl26 (127694851): large subunit ribosomal protein L26e [K02898]
- 127687946: 60S ribosomal protein L27a-like [K02900]
- 127669714: 60S ribosomal protein L27-like [K02901]
- 127677515: 60S ribosomal protein L27-like [K02901]
- Rpl27 (127693662): 60S ribosomal protein L27 [K02901]
- 127685368: LOW QUALITY PROTEIN: 60S ribosomal protein L30-like [K02908]
- Rpl32 (127679078): large subunit ribosomal protein L32e [K02912]
- 127664191: 60S ribosomal protein L34-like [K02915]
- 127682362: 60S ribosomal protein L34-like [K02915]
- 127685369: 60S ribosomal protein L34-like [K02915]
- 127664039: large subunit ribosomal protein L37Ae [K02921]
- Rpl37a (127692841): large subunit ribosomal protein L37Ae [K02921]
- Rpl3 (127667726): large subunit ribosomal protein L3e [K02925]
- Rpl3l (127694487): large subunit ribosomal protein L3e [K02925]
- Uba52 (127668630): ubiquitin-large subunit ribosomal protein L40e [K02927]
- 127679759: 60S ribosomal protein L36a-like [K02929]
- Rpl4 (127688924): large subunit ribosomal protein L4e [K02930]
- 127666963: large subunit ribosomal protein L6e [K02934]
- Rpl6 (127672859): large subunit ribosomal protein L6e [K02934]
- 127668123: LOW QUALITY PROTEIN: 60S ribosomal protein L7a-like [K02936]
- Rpl7 (127680468): large subunit ribosomal protein L7e [K02937]
- Rpl8 (127668156): large subunit ribosomal protein L8e [K02938]
- Rplp0 (127672824): large subunit ribosomal protein LP0 [K02941]
- 127682402: large subunit ribosomal protein LP1 [K02942]
- Rplp1 (127688950): large subunit ribosomal protein LP1 [K02942]
- Rplp2 (127694071): large subunit ribosomal protein LP2 [K02943]
- Rps10 (127669096): small subunit ribosomal protein S10e [K02947]
- 127693599: small subunit ribosomal protein S10e [K02947]
- Rps11 (127669513): small subunit ribosomal protein S11e [K02949]
- 127691282: small subunit ribosomal protein S11e [K02949]
- 127671340: small subunit ribosomal protein S12e [K02951]
- Rps12 (127673953): small subunit ribosomal protein S12e [K02951]
- 127665483: small subunit ribosomal protein S13e [K02953]
- Rps13 (127697524): small subunit ribosomal protein S13e [K02953]
- Rps14 (127664048): small subunit ribosomal protein S14e [K02955]
- 127673869: 40S ribosomal protein S15a-like [K02957]
- Rps15 (127670376): small subunit ribosomal protein S15e [K02958]
- Rps16 (127672529): small subunit ribosomal protein S16e [K02960]
- 127687970: small subunit ribosomal protein S16e [K02960]
- 127667886: small subunit ribosomal protein S18e [K02964]
- Rps18 (127669629): small subunit ribosomal protein S18e [K02964]
- Rps19 (127673483): small subunit ribosomal protein S19e [K02966]
- 127697067: small subunit ribosomal protein S19e [K02966]
- Rps20 (127680520): small subunit ribosomal protein S20e [K02969]
- Rps21 (127686373): 40S ribosomal protein S21 [K02971]
- Rps23 (127666939): small subunit ribosomal protein S23e [K02973]
- 127682186: small subunit ribosomal protein S23e [K02973]
- 127670702: small subunit ribosomal protein S24e [K02974]
- Rps24 (127690519): small subunit ribosomal protein S24e [K02974]
- 127663693: ubiquitin-40S ribosomal protein S27a-like [K02977]
- 127665765: ubiquitin-40S ribosomal protein S27a-like [K02977]
- 127671979: ubiquitin-like [K02977]
- 127672691: ubiquitin-40S ribosomal protein S27a-like [K02977]
- 127691046: ubiquitin-40S ribosomal protein S27a-like [K02977]
- Rps27a (127696043): (RefSeq) ubiquitin-40S ribosomal protein S27a [K02977]
- 127681586: 40S ribosomal protein S27-like [K02978]
- 127695070: 40S ribosomal protein S27-like [K02978]
- Rps28 (127670901): small subunit ribosomal protein S28e [K02979]
- 127672099: 40S ribosomal protein S29-like [K02980]
- Fau (127691958): small subunit ribosomal protein S30e [K02983]
- Rps3a (127683194): small subunit ribosomal protein S3Ae [K02984]
- Rps3 (127665507): small subunit ribosomal protein S3e [K02985]
- Rps4x (127675109): small subunit ribosomal protein S4e [K02987]
- 127679427: small subunit ribosomal protein S4e [K02987]
- Rps5 (127675155): small subunit ribosomal protein S5e [K02989]
- Rps6 (127680913): small subunit ribosomal protein S6e [K02991]
- 127668806: small subunit ribosomal protein S7e [K02993]
- Rps7 (127687419): small subunit ribosomal protein S7e [K02993]
- Rps8 (127681146): small subunit ribosomal protein S8e [K02995]
- Rps9 (127674754): small subunit ribosomal protein S9e [K02997]
- 127669908: 40S ribosomal protein SA-like [K02998]
- 127681378: 40S ribosomal protein SA [K02998]
- Tnf (127669947): tumor necrosis factor superfamily, member 2 [K03156]
- Tnfrsf1a (127679225): tumor necrosis factor receptor superfamily member 1A [K03158]
- Traf3 (127686927): TNF receptor-associated factor 3 [K03174]
- Traf6 (127685661): TNF receptor-associated factor 6 [K03175; EC 2.3.2.27]
- Vwf (127679227): (RefSeq) LOW QUALITY PROTEIN: von Willebrand factor [K03900]
- Fga (127683220): (RefSeq) fibrinogen alpha chain [K03903]
- Fgb (127683223): (RefSeq) fibrinogen beta chain [K03904]
- Fgg (127683228): (RefSeq) fibrinogen gamma chain [K03905]
- F13b (127697041): coagulation factor XIII B polypeptide [K03906]
- F13a1 (127664638): coagulation factor XIII A1 polypeptide [K03917; EC 2.3.2.13]
- C1qa (127681496): complement C1q subcomponent subunit A [K03986]
- C1qb (127681493): complement C1q subcomponent subunit B [K03987]
- C1qc (127681495): complement C1q subcomponent subunit C [K03988]
- C4a (127670069): (RefSeq) complement C4-A [K03989]
- C3 (127693065): (RefSeq) complement C3 [K03990]
- Mbl2 (127677545): mannose-binding lectin [K03991]
- 127691174: mannose-binding lectin [K03991]
- Masp1 (127666038): mannan-binding lectin serine protease 1 [K03992; EC 3.4.21.-]
- Masp2 (127680440): mannan-binding lectin serine protease 2 [K03993; EC 3.4.21.104]
- 127685284: complement component 5 [K03994]
- C6 (127667127): complement component 6 [K03995]
- C7 (127666833): complement component 7 [K03996]
- C8a (127680030): complement component 8 subunit alpha [K03997]
- C8b (127680029): complement component 8 subunit beta [K03998]
- C8g (127685068): complement component 8 subunit gamma [K03999]
- C9 (127666892): complement component 9 [K04000]
- C3ar1 (127679158): (RefSeq) C3a anaphylatoxin chemotactic receptor [K04009]
- C5ar1 (127676308): (RefSeq) C5a anaphylatoxin chemotactic receptor 1 [K04010]
- 127664779: type-1 angiotensin II receptor A [K04166]
- Agtr1 (127683474): (RefSeq) type-1 angiotensin II receptor [K04166]
- Mas1 (127673917): (RefSeq) proto-oncogene Mas [K04303]
- Egfr (127696026): (RefSeq) epidermal growth factor receptor [K04361; EC 2.7.10.1]
- Mapk1 (127665757): (RefSeq) mitogen-activated protein kinase 1 [K04371; EC 2.7.11.24]
- Mapk3 (127696363): (RefSeq) mitogen-activated protein kinase 3 [K04371; EC 2.7.11.24]
- Fos (127687102): proto-oncogene protein c-fos [K04379]
- Tab2 (127673552): TAK1-binding protein 2 [K04404]
- Map3k7 (127680606): mitogen-activated protein kinase kinase kinase 7 [K04427; EC 2.7.11.25]
- Mapk8 (127690613): mitogen-activated protein kinase 8/9/10 (c-Jun N-terminal kinase) [K04440; EC 2.7.11.24]
- Mapk9 (127693530): mitogen-activated protein kinase 8/9/10 (c-Jun N-terminal kinase) [K04440; EC 2.7.11.24]
- Mapk10 (127696261): mitogen-activated protein kinase 8/9/10 (c-Jun N-terminal kinase) [K04440; EC 2.7.11.24]
- Mapk12 (127667557): p38 MAP kinase [K04441; EC 2.7.11.24]
- Mapk11 (127667558): p38 MAP kinase [K04441; EC 2.7.11.24]
- Mapk14 (127669916): p38 MAP kinase [K04441; EC 2.7.11.24]
- Mapk13 (127669983): p38 MAP kinase [K04441; EC 2.7.11.24]
- Jun (127680955): transcription factor AP-1 [K04448]
- Chuk (127687060): inhibitor of nuclear factor kappa-B kinase subunit alpha [K04467; EC 2.7.11.10]
- Il1b (127685905): interleukin 1 beta [K04519]
- Stat3 (127695139): signal transducer and activator of transcription 3 [K04692]
- Irf9 (127691526): interferon regulatory factor 9 [K04693]
- Myd88 (127688410): myeloid differentiation primary response protein MyD88 [K04729]
- Irak1 (127674889): interleukin-1 receptor-associated kinase 1 [K04730; EC 2.7.11.1]
- 127692783: interleukin-1 receptor-associated kinase 1 [K04730; EC 2.7.11.1]
- Irak4 (127667473): interleukin-1 receptor-associated kinase 4 [K04733; EC 2.7.11.1]
- Nfkbia (127687319): NF-kappa-B inhibitor alpha [K04734]
- Rela (127692218): transcription factor p65 [K04735]
- Il6r (127683089): interleukin 6 receptor [K05055]
- Il6st (127666481): interleukin 6 signal transducer [K05060]
- 127666483: interleukin 6 signal transducer [K05060]
- Ifnar1 (127666209): interferon receptor 1 [K05130]
- Ifnar2 (127666210): interferon receptor 2 [K05131]
- Tlr3 (127668667): toll-like receptor 3 [K05401]
- Tlr7 (127674803): toll-like receptor 7 [K05404]
- Il12a (127683279): interleukin 12A [K05406]
- Tbk1 (127670474): TANK-binding kinase 1 [K05410; EC 2.7.11.10]
- Irf3 (127669606): interferon regulatory factor 3 [K05411]
- 127679955: interferon alpha-12-like [K05414]
- 127679957: interferon alpha-12-like [K05414]
- 127679960: interferon alpha-11-like [K05414]
- 127679966: interferon alpha-12-like [K05414]
- 127679976: interferon alpha-1-like [K05414]
- 127680450: interferon alpha-12-like [K05414]
- Ifnb1 (127679947): interferon beta [K05415]
- Csf3 (127695406): granulocyte colony-stimulating factor [K05423]
- Il12b (127693885): interleukin 12B [K05425]
- Csf2 (127695099): granulocyte-macrophage colony-stimulating factor [K05427]
- Il2 (127682390): interleukin 2 [K05429]
- Syk (127664684): spleen tyrosine kinase [K05855; EC 2.7.10.2]
- Plcg2 (127671978): phosphatidylinositol phospholipase C, gamma-2 [K05859; EC 3.1.4.11]
- Adam17 (127687439): disintegrin and metalloproteinase domain-containing protein 17 [K06059; EC 3.4.24.86]
- Selp (127697525): selectin, platelet [K06496]
- Nrp1 (127672163): neuropilin 1 [K06724]
- Ikbkb (127668811): inhibitor of nuclear factor kappa-B kinase subunit beta [K07209; EC 2.7.11.10]
- Ikbkg (127675793): inhibitor of nuclear factor kappa-B kinase subunit gamma [K07210]
- Ikbke (127697226): inhibitor of nuclear factor kappa-B kinase subunit epsilon [K07211; EC 2.7.11.10]
- Hbegf (127663966): heparin-binding EGF-like growth factor [K08523]
- Tmprss2 (127665871): transmembrane protease serine 2 [K09633; EC 3.4.21.122]
- Ace2 (127675638): (RefSeq) angiotensin-converting enzyme 2 [K09708; EC 3.4.17.23]
- Tlr2 (127683219): (RefSeq) toll-like receptor 2 [K10159]
- Tlr4 (127680878): toll-like receptor 4 [K10160]
- Tlr8 (127674805): toll-like receptor 8 [K10170]
- Jak1 (127680989): Janus kinase 1 [K11217; EC 2.7.10.2]
- Tyk2 (127689355): non-receptor tyrosine-protein kinase TYK2 [K11219; EC 2.7.10.2]
- Stat1 (127692149): signal transducer and activator of transcription 1 [K11220]
- Stat2 (127670456): signal transducer and activator of transcription 2 [K11221]
- Isg15 (127681814): ubiquitin cross-reactive protein [K12159]
- Rigi (127680643): ATP-dependent RNA helicase DDX58 [K12646; EC 5.6.2.6]
- Ifih1 (127685404): interferon-induced helicase C domain-containing protein 1 [K12647; EC 5.6.2.6]
- Mavs (127685944): mitochondrial antiviral-signaling protein [K12648]
- Cxcl10 (127695916): C-X-C motif chemokine 10 [K12671]
- Nlrp3 (127693936): NACHT, LRR and PYD domains-containing protein 3 [K12800]
- Adar (127683085): double-stranded RNA-specific adenosine deaminase [K12968; EC 3.5.4.37]
- 127672977: inactive 2'-5'-oligoadenylate synthase 1B-like isoform X1 [K14216; EC 2.7.7.84]
- 127672978: 2'-5'-oligoadenylate synthase 1A-like isoform X1 [K14216; EC 2.7.7.84]
- 127672979: 2'-5'-oligoadenylate synthase 1A [K14216; EC 2.7.7.84]
- Oas2 (127673315): 2'-5'-oligoadenylate synthase 2 isoform X1 [K14216; EC 2.7.7.84]
- Mx1 (127665699): interferon-induced GTP-binding protein Mx [K14754]
- 127666225: interferon-induced GTP-binding protein Mx [K14754]
- Eif2ak2 (127687616): eukaryotic translation initiation factor 2-alpha kinase 2 [K16195; EC 2.7.11.1]
- Cgas (127688784): cyclic GMP-AMP synthase [K17834; EC 2.7.7.86]
- Prkcb (127696960): classical protein kinase C beta type [K19662; EC 2.7.11.13]
- Prkcg (127667109): classical protein kinase C gamma type [K19663; EC 2.7.11.13]
- Cybb (127675197): NADPH oxidase 2 [K21421; EC 1.-.-.-]

The pathway described above: Coronavirus disease - COVID-19 - Apodemus sylvaticus (European woodmouse)
KEGG pathway asyl05171
Class: Human Diseases > Infectious disease: viral

Coronavirus disease of 2019 (COVID-19) is a highly contagious respiratory infection that is caused by the severe acute respiratory syndrome coronavirus 2 (SARS-CoV-2). SARS-CoV-2 infects alveolar epithelial cells [mainly alveolar epithelial type 2 (AEC2) cells] through the angiotensin-converting enzyme 2 (ACE2) receptor. Upon the occupancy of ACE2 by SARS-CoV-2, the increased serum level of free Angiotensin II (Ang II) due to a reduction of ACE2-mediated degradation promotes activation of the NF-kappa B pathway via Ang II type 1 receptor (AT1R), followed by  interleukin-6 (IL-6) production. SARS-CoV-2 also activates the innate immune system; macrophage stimulation triggers the overproduction of pro-inflammatory cytokines, including IL-6, and the "cytokine storm", which results in systemic inflammatory response syndrome and multiple organ failure. The combined effects of complement activation, dysregulated neutrophilia, endothelial injury, and hypercoagulability appear to be intertwined to drive the severe features of COVID-19.
